Thiamine diphosphate biosynthesis in Polycladomyces abyssicola

Class: Cofactor biosynthesis. Proteins placed by automatic annotation (unreviewed entries).

Sub-pathway: 4-methyl-5-(2-phosphoethyl)-thiazole from 5-(2-hydroxyethyl)-4-methylthiazole
Step 1 of 1: hydroxyethylthiazole kinase (EC 2.7.1.50). Genes: thiM (JIR001_25020, A0A8D5UIA7)
  5-(2-hydroxyethyl)-4-methylthiazole + ATP = 4-methyl-5-(2-phosphooxyethyl)-thiazole + ADP + H(+) [RHEA:24212]

Sub-pathway: thiamine phosphate from 4-amino-2-methyl-5-diphosphomethylpyrimidine and 4-methyl-5-(2-phosphoethyl)-thiazole
Step 1 of 1: thiamine phosphate synthase (EC 2.5.1.3). Genes: thiE_1 (JIR001_09110, A0A8D5UF71)
  2-(2-carboxy-4-methylthiazol-5-yl)ethyl phosphate + 4-amino-2-methyl-5-(diphosphooxymethyl)pyrimidine + 2 H(+) = thiamine phosphate + CO2 + diphosphate [RHEA:47848]
  2-[(2R,5Z)-2-carboxy-4-methylthiazol-5(2H)-ylidene]ethyl phosphate + 4-amino-2-methyl-5-(diphosphooxymethyl)pyrimidine + 2 H(+) = thiamine phosphate + CO2 + diphosphate [RHEA:47844]
  4-methyl-5-(2-phosphooxyethyl)-thiazole + 4-amino-2-methyl-5-(diphosphooxymethyl)pyrimidine + H(+) = thiamine phosphate + diphosphate [RHEA:22328]

Sub-pathway: thiamine diphosphate from thiamine phosphate
Step 1 of 1: thiamine-phosphate kinase (EC 2.7.4.16). Genes: thiL (JIR001_02880, A0A8D5ZLC8)
  thiamine phosphate + ATP = thiamine diphosphate + ADP [RHEA:15913]

Not placed at a step:
Member: glycine oxidase (EC 1.4.3.19). Genes: JIR001_21590 (A0A8D5UFA3)
  glycine + O2 + H2O = glyoxylate + H2O2 + NH4(+) [RHEA:11532]
Member: tRNA uracil 4-sulfurtransferase (EC 2.8.1.4). Genes: thiI (JIR001_21260, A0A8D5UHQ7)
  [ThiI sulfur-carrier protein]-S-sulfanyl-L-cysteine + a uridine in tRNA + 2 reduced [2Fe-2S]-[ferredoxin] + ATP + H(+) = [ThiI sulfur-carrier protein]-L-cysteine + a 4-thiouridine in tRNA + 2 oxidized [2Fe-2S]-[ferredoxin] + AMP + diphosphate [RHEA:24176]
  [ThiS sulfur-carrier protein]-C-terminal Gly-Gly-AMP + S-sulfanyl-L-cysteinyl-[cysteine desulfurase] + AH2 = [ThiS sulfur-carrier protein]-C-terminal-Gly-aminoethanethioate + L-cysteinyl-[cysteine desulfurase] + A + AMP + 2 H(+) [RHEA:43340]
Member: phosphomethylpyrimidine synthase (EC 4.1.99.17). Genes: thiC (JIR001_04960, A0A8D5UDH7)
  5-amino-1-(5-phospho-beta-D-ribosyl)imidazole + S-adenosyl-L-methionine = 4-amino-2-methyl-5-(phosphooxymethyl)pyrimidine + CO + 5'-deoxyadenosine + formate + L-methionine + 3 H(+) [RHEA:24840]
Member: thiazole synthase (EC 2.8.1.10). Genes: thiG (JIR001_21570, A0A8D5UHM1)
  [ThiS sulfur-carrier protein]-C-terminal-Gly-aminoethanethioate + 2-iminoacetate + 1-deoxy-D-xylulose 5-phosphate = [ThiS sulfur-carrier protein]-C-terminal Gly-Gly + 2-[(2R,5Z)-2-carboxy-4-methylthiazol-5(2H)-ylidene]ethyl phosphate + 2 H2O + H(+) [RHEA:26297]
